Organism: Anaerotruncus colihominis. Proteins placed by automatic annotation (unreviewed entries).

Sub-pathway: UDP from UMP (UMPK route)
Step 1 of 1: UMP kinase (EC 2.7.4.22). Genes: pyrH (B5F11_02210, A0A174Q0M0), pyrH (D0435_02215, A0A845QFP3)
  UMP + ATP = UDP + ADP [RHEA:24400]

Sub-pathway: CTP from UDP
Step 2 of 2: CTP synthase (glutamine hydrolyzing) (EC 6.3.4.2). Genes: pyrG (B5F11_11830, A0A1Y4MXP3), pyrG (D0435_11690, A0A845QLK7)
  UTP + L-glutamine + ATP + H2O = CTP + L-glutamate + ADP + phosphate + 2 H(+) [RHEA:26426]
  UTP + NH4(+) + ATP = CTP + ADP + phosphate + 2 H(+) [RHEA:16597]
  L-glutamine + H2O = L-glutamate + NH4(+) [RHEA:15889]

Pathway: CTP biosynthesis via de novo pathway (pyrimidine metabolism) in Anaerotruncus colihominis.
